Organism: Triticum aestivum
Source: MapMan bin assignment (PLAZA 5.0)

Genes assigned to this bin (3):
- LOC123086927 (vacuolar protein sorting-associated protein 51 homolog)
- LOC123091046 (vacuolar protein sorting-associated protein 51 homolog)
- LOC123096054 (vacuolar protein sorting-associated protein 51 homolog)

MapMan bin: Vesicle trafficking > post-Golgi trafficking > vesicle tethering > GARP/EARP complexes > component VPS51/UNH
Identifier: 22.3.4.8.1
Parent bin: Vesicle trafficking > post-Golgi trafficking > vesicle tethering > GARP/EARP complexes
